Pathway: Histidine metabolism - Stenotrophomonas oahuensis
KEGG pathway sou00340
Organism: Stenotrophomonas oahuensis (Prokaryotes > Bacteria > other Gammaproteobacteria > Stenotrophomonas)
Derived from the reference map by orthology, which does not show that the pathway is active here.
Class: Metabolism > Amino acid metabolism

Histidine biosynthesis, PRPP => histidine (module M00026, complete in this genome)
1. 5-Phospho-alpha-D-ribose 1-diphosphate <=> 1-(5-Phospho-D-ribosyl)-ATP. 1-(5-Phospho-D-ribosyl)-ATP + Diphosphate <=> ATP + 5-Phospho-alpha-D-ribose 1-diphosphate (R01071, EC 2.4.2.17). Catalysed by ATP phosphoribosyltransferase: hisG (PDM29_15990).
2. 1-(5-Phospho-D-ribosyl)-ATP => Phosphoribosyl-AMP. 1-(5-Phospho-D-ribosyl)-ATP + H2O <=> Phosphoribosyl-AMP + Diphosphate (R04035, EC 3.6.1.31). Catalysed by phosphoribosyl-AMP cyclohydrolase / phosphoribosyl-ATP pyrophosphohydrolase: hisIE (PDM29_16025).
3. Phosphoribosyl-AMP => 5-(5-Phospho-D-ribosylaminoformimino)-1-(5-phosphoribosyl)-imidazole-4-carboxamide. Phosphoribosyl-AMP + H2O <=> 5-(5-Phospho-D-ribosylaminoformimino)-1-(5-phosphoribosyl)-imidazole-4-carboxamide (R04037, EC 3.5.4.19). Catalysed by phosphoribosyl-AMP cyclohydrolase / phosphoribosyl-ATP pyrophosphohydrolase: hisIE.
4. 5-(5-Phospho-D-ribosylaminoformimino)-1-(5-phosphoribosyl)-imidazole-4-carboxamide <=> N-(5'-Phospho-D-1'-ribulosylformimino)-5-amino-1-(5''-phospho-D-ribosyl)-4-imidazolecarboxamide (R04640, EC 5.3.1.16). Catalysed by phosphoribosylformimino-5-aminoimidazole carboxamide ribotide isomerase: hisA (PDM29_16015).
5. N-(5'-Phospho-D-1'-ribulosylformimino)-5-amino-1-(5''-phospho-D-ribosyl)-4-imidazolecarboxamide => D-erythro-1-(Imidazol-4-yl)glycerol 3-phosphate. N-(5'-Phospho-D-1'-ribulosylformimino)-5-amino-1-(5''-phospho-D-ribosyl)-4-imidazolecarboxamide + L-Glutamine <=> D-erythro-1-(Imidazol-4-yl)glycerol 3-phosphate + 1-(5'-Phosphoribosyl)-5-amino-4-imidazolecarboxamide + L-Glutamate (R04558, EC 4.3.2.10). Catalysed by imidazole glycerol-phosphate synthase subunit HisF: hisF (PDM29_16020); imidazole glycerol-phosphate synthase subunit HisH: hisH (PDM29_16010).
6. D-erythro-1-(Imidazol-4-yl)glycerol 3-phosphate => 3-(Imidazol-4-yl)-2-oxopropyl phosphate. D-erythro-1-(Imidazol-4-yl)glycerol 3-phosphate <=> 3-(Imidazol-4-yl)-2-oxopropyl phosphate + H2O (R03457, EC 4.2.1.19). Catalysed by imidazoleglycerol-phosphate dehydratase / histidinol-phosphatase: hisB (PDM29_16005).
7. 3-(Imidazol-4-yl)-2-oxopropyl phosphate <=> L-Histidinol phosphate. L-Histidinol phosphate + 2-Oxoglutarate <=> 3-(Imidazol-4-yl)-2-oxopropyl phosphate + L-Glutamate (R03243, EC 2.6.1.9). Catalysed by histidinol-phosphate aminotransferase: hisC (PDM29_16000), PDM29_20030.
8. L-Histidinol phosphate => L-Histidinol. L-Histidinol phosphate + H2O <=> L-Histidinol + Orthophosphate (R03013, EC 3.1.3.15). Catalysed by imidazoleglycerol-phosphate dehydratase / histidinol-phosphatase: hisB.
9. L-Histidinol => L-Histidinal. L-Histidinol + NAD+ <=> L-Histidinal + NADH + H+ (R03012, EC 1.1.1.23). Catalysed by histidinol dehydrogenase: hisD (PDM29_15995).
10. L-Histidinal => L-Histidine. L-Histidinal + H2O + NAD+ <=> L-Histidine + NADH + H+ (R01163, EC 1.1.1.23). Catalysed by histidinol dehydrogenase: hisD.

Histidine degradation, histidine => N-formiminoglutamate => glutamate (module M00045, complete in this genome)
1. L-Histidine => Urocanate. L-Histidine <=> Urocanate + Ammonia (R01168, EC 4.3.1.3). Catalysed by histidine ammonia-lyase: PDM29_06430, hutH (PDM29_19895).
2. Urocanate => 4-Imidazolone-5-propanoate. 4-Imidazolone-5-propanoate <=> Urocanate + H2O (R02914, EC 4.2.1.49). Catalysed by urocanate hydratase: PDM29_19905.
3. 4-Imidazolone-5-propanoate => N-Formimino-L-glutamate. 4-Imidazolone-5-propanoate + H2O <=> N-Formimino-L-glutamate (R02288, EC 3.5.2.7). Catalysed by imidazolonepropionase: hutI (PDM29_19890).
4. N-Formimino-L-glutamate => N-Formyl-L-glutamate. N-Formimino-L-glutamate + H2O <=> N-Formyl-L-glutamate + Ammonia (R02286, EC 3.5.3.13). Catalysed by formimidoylglutamate deiminase: PDM29_19885.
5. N-Formyl-L-glutamate => L-Glutamate. N-Formyl-L-glutamate + H2O <=> Formate + L-Glutamate (R00525, EC 3.5.1.68). Catalysed by N-formylglutamate deformylase: hutG (PDM29_19900).

Further reactions
L-Histidine => Hercynine. L-Histidine + 3 S-Adenosyl-L-methionine + H+ <=> Hercynine + 3 S-Adenosyl-L-homocysteine (R01169, EC 2.1.1.44). Catalysed by L-histidine Nalpha-methyltransferase: egtD (PDM29_06950).

Modules complete in this genome
Histidine biosynthesis, PRPP => histidine (M00026)
Histidine degradation, histidine => N-formiminoglutamate => glutamate (M00045)
